Organism: Galdieria sulphuraria
Source: MapMan bin assignment (Mercator4 X4, Ensembl Plants 39)

Genes assigned to this bin (2):
- Gasu_03710
- Gasu_09410

MapMan bin: Amino acid metabolism > degradation > branched-chain amino acid > BCAT branched-chain aminotransferase
Identifier: 4.2.7.1
Parent bin: Amino acid metabolism > degradation > branched-chain amino acid
